Organism: Thinocorus orbignyianus. Proteins placed by automatic annotation (unreviewed entries).

Sub-pathway: L-ascorbate from UDP-alpha-D-glucuronate
Step 4 of 4: L-gulonolactone oxidase (EC 1.1.3.8). Genes: Gulo (THIORB_R14514, A0A7L1XGL8)
  L-gulono-1,4-lactone + O2 = L-ascorbate + H2O2 + H(+) [RHEA:32363]

Pathway: L-ascorbate biosynthesis via UDP-alpha-D-glucuronate pathway (cofactor biosynthesis) in Thinocorus orbignyianus.
